A KEGG organism pathway
Organism: Halobellus limi (Prokaryotes > Archaea > Methanobacteriota > Halobellus)
The steps and any description are KEGG's general ones. This genome's genes are matched to them by orthology.

Reactions:
- Digalactosylceramide => Galactosylceramide. Digalactosylceramide + H2O <=> Galactosylceramide + D-Galactose (R04019, EC 3.2.1.22). Catalysed by alpha-galactosidase: DV707_14870.
- alpha-D-Galactosyl-(1->4)-beta-D-galactosyl-(1->4)-beta-D-glucosyl-(1<->1)-ceramide => Lactosylceramide. alpha-D-Galactosyl-(1->4)-beta-D-galactosyl-(1->4)-beta-D-glucosyl-(1<->1)-ceramide + H2O <=> D-Galactose + Lactosylceramide (R03618, EC 3.2.1.22). Catalysed by alpha-galactosidase: DV707_14870.

The pathway described above: Sphingolipid metabolism - Halobellus limi
KEGG pathway hlm00600
Class: Metabolism > Lipid metabolism
